# Butanoate metabolism - Gordonia otitidis
KEGG pathway goi00650
Organism: Gordonia otitidis (Prokaryotes > Bacteria > Actinomycetota > Gordonia)
Genes are placed on KEGG's reference pathway by orthology. The organism may not use every step.
Class: Metabolism > Carbohydrate metabolism

GABA (gamma-Aminobutyrate) shunt (module M00027, complete in this genome)
Step 1: L-Glutamate => 4-Aminobutanoate. L-Glutamate <=> 4-Aminobutanoate + CO2 (R00261, EC 4.1.1.15). Catalysed by glutamate decarboxylase: LK459_06850.
Step 2: 4-Aminobutanoate <=> Succinate semialdehyde. 4-Aminobutanoate + 2-Oxoglutarate <=> Succinate semialdehyde + L-Glutamate (R01648, EC 2.6.1.19). Catalysed by 4-aminobutyrate aminotransferase: LK459_13225; 4-aminobutyrate aminotransferase / (S)-3-amino-2-methylpropionate transaminase / 5-aminovalerate transaminase: gabT (LK459_14305).
Step 3: Succinate semialdehyde => Succinate. Succinate semialdehyde + NAD+ + H2O <=> Succinate + NADH + H+ (R00713, EC 1.2.1.16). Catalysed by succinate-semialdehyde dehydrogenase / glutarate-semialdehyde dehydrogenase: LK459_00795, LK459_08290, LK459_13215, LK459_13340, LK459_14295, LK459_20320. Alternatively: Succinate semialdehyde + NADP+ + H2O <=> Succinate + NADPH + H+ (R00714, EC 1.2.1.16, 1.2.1.79). Catalysed by succinate-semialdehyde dehydrogenase / glutarate-semialdehyde dehydrogenase: LK459_00795, LK459_08290, LK459_13215, LK459_13340, LK459_14295, LK459_20320.

Further reactions
  Acetyl-CoA <=> Acetoacetyl-CoA. 2 Acetyl-CoA <=> CoA + Acetoacetyl-CoA (R00238, EC 2.3.1.16, 2.3.1.9). Catalysed by acetyl-CoA C-acetyltransferase: LK459_00930, LK459_02595, LK459_04120, LK459_04700, LK459_10870, LK459_11070, LK459_13640, LK459_13795, LK459_13825, LK459_15280.
  Acetoacetate <=> Acetoacetyl-CoA. Succinyl-CoA + Acetoacetate <=> Succinate + Acetoacetyl-CoA (R00410, EC 2.8.3.5). Catalysed by 3-oxoacid CoA-transferase subunit A: LK459_04110; 3-oxoacid CoA-transferase subunit B: LK459_04105.
  Acetoacetate => Acetoacetyl-CoA. ATP + Acetoacetate + CoA <=> AMP + Diphosphate + Acetoacetyl-CoA (R01357, EC 6.2.1.16). Catalysed by acetoacetyl-CoA synthetase: LK459_03730.
  Propan-2-ol <=> Acetone. Propan-2-ol + NAD+ <=> Acetone + NADH + H+ (R10703, EC 1.1.1.-). Catalysed by alcohol dehydrogenase: LK459_08580; alcohol dehydrogenase: LK459_08390.
  Acetone => Methyl acetate. Acetone + NADPH + H+ + Oxygen <=> Methyl acetate + NADP+ + H2O (R10704, EC 1.14.13.226). Catalysed by acetone monooxygenase (methyl acetate-forming): LK459_08565.
  Methyl acetate => Methanol. Methyl acetate + H2O <=> Acetate + Methanol (R10705, EC 3.1.1.114). Catalysed by methyl acetate hydrolase: LK459_08560, LK459_16740, LK459_19050.
  Succinate <=> Fumarate. Quinone + Succinate <=> Hydroquinone + Fumarate (R02164, EC 1.3.5.1). Catalysed by succinate dehydrogenase flavoprotein subunit: sdhA (LK459_01810), LK459_15940; succinate dehydrogenase iron-sulfur subunit: LK459_01815, LK459_15935; succinate dehydrogenase cytochrome b subunit: sdhC (LK459_01800), LK459_15945; succinate dehydrogenase membrane anchor subunit: LK459_01805.
  Pyruvate => (S)-2-Acetolactate. (S)-2-Acetolactate + CO2 <=> 2 Pyruvate (R00226, EC 2.2.1.6). Catalysed by acetolactate synthase I/II/III large subunit: LK459_12915, LK459_18250; acetolactate synthase I/III small subunit: ilvN (LK459_18255).
  (R)-Acetoin <=> (R,R)-Butane-2,3-diol. (R,R)-Butane-2,3-diol + NAD+ <=> (R)-Acetoin + NADH + H+ (R02946, EC 1.1.1.4). Catalysed by (R,R)-butanediol dehydrogenase / meso-butanediol dehydrogenase / diacetyl reductase: LK459_16555; meso-butanediol dehydrogenase / (S,S)-butanediol dehydrogenase / diacetyl reductase: LK459_08890.
  Diacetyl => (R)-Acetoin. (R)-Acetoin + NAD+ <=> Diacetyl + NADH + H+ (R02855, EC 1.1.1.303). Catalysed by (R,R)-butanediol dehydrogenase / meso-butanediol dehydrogenase / diacetyl reductase: LK459_16555; meso-butanediol dehydrogenase / (S,S)-butanediol dehydrogenase / diacetyl reductase: LK459_08890.
  Diacetyl => (S)-Acetoin. Diacetyl + NADH + H+ <=> (S)-Acetoin + NAD+ (R09078, EC 1.1.1.304). Catalysed by meso-butanediol dehydrogenase / (S,S)-butanediol dehydrogenase / diacetyl reductase: LK459_08890.
  (S)-Acetoin <=> (S,S)-Butane-2,3-diol. (S,S)-Butane-2,3-diol + NAD+ <=> (S)-Acetoin + NADH + H+ (R03707, EC 1.1.1.76). Catalysed by meso-butanediol dehydrogenase / (S,S)-butanediol dehydrogenase / diacetyl reductase: LK459_08890.
  Butanal => Butanoyl-CoA. Butanal + CoA + NAD+ <=> Butanoyl-CoA + NADH + H+ (R01172, EC 1.2.1.10). Catalysed by acetaldehyde dehydrogenase: LK459_05120, LK459_10070.
  Crotonoyl-CoA <=> (S)-3-Hydroxybutanoyl-CoA. (S)-3-Hydroxybutanoyl-CoA <=> Crotonoyl-CoA + H2O (R03026, EC 4.2.1.17). Catalysed by enoyl-CoA hydratase: LK459_05410, LK459_18025; 3-hydroxyacyl-CoA dehydrogenase / enoyl-CoA hydratase / 3-hydroxybutyryl-CoA epimerase: LK459_10875.
  (S)-3-Hydroxybutanoyl-CoA <=> Acetoacetyl-CoA. (S)-3-Hydroxybutanoyl-CoA + NAD+ <=> Acetoacetyl-CoA + NADH + H+ (R01975, EC 1.1.1.35). Catalysed by 3-hydroxyacyl-CoA dehydrogenase / enoyl-CoA hydratase / 3-hydroxybutyryl-CoA epimerase: LK459_10875.
  (S)-3-Hydroxybutanoyl-CoA <=> Acetoacetyl-CoA. (S)-3-Hydroxybutanoyl-CoA + NADP+ <=> Acetoacetyl-CoA + NADPH + H+ (R01976, EC 1.1.1.157). Catalysed by 3-hydroxybutyryl-CoA dehydrogenase: LK459_01555, LK459_05890, LK459_07915, LK459_13410, LK459_21165.
  (S)-3-Hydroxybutanoyl-CoA <=> (R)-3-Hydroxybutanoyl-CoA (R03276, EC 5.1.2.3). Catalysed by 3-hydroxyacyl-CoA dehydrogenase / enoyl-CoA hydratase / 3-hydroxybutyryl-CoA epimerase: LK459_10875.
  (R)-3-Hydroxybutanoyl-CoA <=> Poly-beta-hydroxybutyrate. n (R)-3-Hydroxybutanoyl-CoA <=> Poly-beta-hydroxybutyrate + n CoA (R04254, EC 2.3.1.304). Catalysed by poly[(R)-3-hydroxyalkanoate] polymerase subunit PhaC: LK459_10455.
  Maleic acid <=> Fumarate (R01087, EC 5.2.1.1). Catalysed by maleate isomerase: LK459_13125.
  meso-2,3-Butanediol <=> (S)-Acetoin. meso-2,3-Butanediol + NAD+ <=> (S)-Acetoin + NADH + H+ (R10504, EC 1.1.1.-). Catalysed by (R,R)-butanediol dehydrogenase / meso-butanediol dehydrogenase / diacetyl reductase: LK459_16555.
  meso-2,3-Butanediol <=> (R)-Acetoin. meso-2,3-Butanediol + NAD+ <=> (R)-Acetoin + NADH + H+ (R10505, EC 1.1.1.-). Catalysed by meso-butanediol dehydrogenase / (S,S)-butanediol dehydrogenase / diacetyl reductase: LK459_08890.

Modules complete in this genome
  GABA (gamma-Aminobutyrate) shunt (M00027)
